# Carbohydrate metabolism > starch metabolism > biosynthesis > ISA1-ISA2 isoamylase-type starch debranching complex

Organism: Capsicum annuum
Source: MapMan bin assignment (PLAZA 5.0)

Carbohydrate metabolism > starch metabolism > biosynthesis > ISA1-ISA2 isoamylase-type starch debranching complex > component ISA1 (1):
- CAN.G33.2

Carbohydrate metabolism > starch metabolism > biosynthesis > ISA1-ISA2 isoamylase-type starch debranching complex > component ISA2 (1):
- CAN.G79.69

Identifier: 3.2.2.6
Parent bin: Carbohydrate metabolism > starch metabolism > biosynthesis
Child terms with annotated genes: Carbohydrate metabolism > starch metabolism > biosynthesis > ISA1-ISA2 isoamylase-type starch debranching complex > component ISA1 (1); Carbohydrate metabolism > starch metabolism > biosynthesis > ISA1-ISA2 isoamylase-type starch debranching complex > component ISA2 (1)
